Propanoate metabolism in Blautia wexlerae ERR1204036
Subsystem of AGORA2 Blautia wexlerae ERR1204036, a genome-scale metabolic model of Blautia wexlerae ERR1204036, version 2.01. It holds 4 reactions and 8 genes.

reaction | equation | compartment | EC | gene rule | PMID
AACOAT: Acetoacetyl Coenzyme A:Acetate Coa-Transferase | Acetoacetate + ATP + CoA => Acetoacetyl-CoA + AMP + Diphosphate | cytosol | 6.2.1.16 | (ERR1204036.contigs.RAST.CDS.2865 or ERR1204036.contigs.RAST.CDS.1244 or ERR1204036.contigs.RAST.CDS.680) and unknown gene | -
OBTFL: 2-Oxobutanoate formate lyase | 2-Oxobutanoate + CoA => Formate + Propanoyl-CoA | cytosol | 2.3.1.54 | ERR1204036.contigs.RAST.CDS.32 or ERR1204036.contigs.RAST.CDS.2544 or ERR1204036.contigs.RAST.CDS.3188 | -
PTA2: Phosphate acetyltransferase | phosphate + Propanoyl-CoA => CoA + Propanoyl phosphate | cytosol | 2.3.1.8 | ERR1204036.contigs.RAST.CDS.3539 | -
PPAKr: Propionate kinase | ADP + Propanoyl phosphate <=> ATP + Propionate | cytosol | 2.7.2.1 | ERR1204036.contigs.RAST.CDS.3540 | -

Genes: ERR1204036.contigs.RAST.CDS.2865, ERR1204036.contigs.RAST.CDS.1244, ERR1204036.contigs.RAST.CDS.680, ERR1204036.contigs.RAST.CDS.32, ERR1204036.contigs.RAST.CDS.2544, ERR1204036.contigs.RAST.CDS.3188, ERR1204036.contigs.RAST.CDS.3540, ERR1204036.contigs.RAST.CDS.3539